MLOC_12079 targets
Hordeum vulgare, PlantRegMap

Method: promoter scan with the factor's binding motif, no further support

Genes with the motif in their promoter (415):
MLOC_10180, MLOC_10347, MLOC_10498, MLOC_10686, MLOC_10722, MLOC_10743, MLOC_10980, MLOC_11067, MLOC_11203, MLOC_11340, MLOC_11999, MLOC_12193, MLOC_12381, MLOC_12436, MLOC_12442, MLOC_12853, MLOC_12954, MLOC_13006, MLOC_13070, MLOC_13071, MLOC_13139, MLOC_13441, MLOC_13790, MLOC_13836, MLOC_13850,
MLOC_13898, MLOC_14131, MLOC_14216, MLOC_14312, MLOC_14364, MLOC_14436, MLOC_14750, MLOC_14779, MLOC_14890, MLOC_14934, MLOC_14970, MLOC_15166, MLOC_15442, MLOC_1563, MLOC_15706, MLOC_15791, MLOC_15815, MLOC_16098, MLOC_16188, MLOC_16340, MLOC_16700, MLOC_16719, MLOC_16761, MLOC_1708, MLOC_17139,
MLOC_17311, MLOC_17717, MLOC_18425, MLOC_18476, MLOC_18537, MLOC_18635, MLOC_18708, MLOC_19031, MLOC_19108, MLOC_19340, MLOC_19531, MLOC_19594, MLOC_20391, MLOC_20943, MLOC_2097, MLOC_21047, MLOC_21553, MLOC_21677, MLOC_2171, MLOC_21909, MLOC_22022, MLOC_22088, MLOC_22208, MLOC_22264, MLOC_22337,
MLOC_22475, MLOC_22590, MLOC_22607, MLOC_22614, MLOC_22697, MLOC_22834, MLOC_2395, MLOC_24045, MLOC_24328, MLOC_24707, MLOC_27605, MLOC_28602, MLOC_2864, MLOC_29327, MLOC_30789, MLOC_31846, MLOC_3236, MLOC_34435, MLOC_34651, MLOC_34687, MLOC_34852, MLOC_35043, MLOC_36388, MLOC_36501, MLOC_37014,
MLOC_37042, MLOC_37204, MLOC_37227, MLOC_37267, MLOC_37329, MLOC_37576, MLOC_37774, MLOC_37956, MLOC_37976, MLOC_38000, MLOC_38010, MLOC_38225, MLOC_38287, MLOC_38467, MLOC_38593, MLOC_39208, MLOC_3923, MLOC_3976, MLOC_39888, MLOC_39940, MLOC_41224, MLOC_41451, MLOC_41569, MLOC_43080, MLOC_43282,
MLOC_4372, MLOC_43812, MLOC_44, MLOC_44138, MLOC_44309, MLOC_44356, MLOC_44630, MLOC_4500, MLOC_45040, MLOC_45058, MLOC_45112, MLOC_45417, MLOC_4551, MLOC_4561, MLOC_45851, MLOC_4586, MLOC_4622, MLOC_4683, MLOC_47084, MLOC_48642, MLOC_4956, MLOC_49675, MLOC_49689, MLOC_4970, MLOC_5047,
MLOC_5049, MLOC_50579, MLOC_50632, MLOC_51062, MLOC_51209, MLOC_51510, MLOC_51587, MLOC_51723, MLOC_51752, MLOC_51798, MLOC_51876, MLOC_5191, MLOC_51985, MLOC_52074, MLOC_52125, MLOC_52160, MLOC_52167, MLOC_52274, MLOC_52585, MLOC_52924, MLOC_52928, MLOC_52962, MLOC_53120, MLOC_53180, MLOC_53245,
MLOC_53348, MLOC_53398, MLOC_53476, MLOC_53532, MLOC_53566, MLOC_5364, MLOC_5365, MLOC_53698, MLOC_53736, MLOC_53738, MLOC_53875, MLOC_54246, MLOC_54362, MLOC_5441, MLOC_54576, MLOC_54988, MLOC_55088, MLOC_55180, MLOC_55185, MLOC_55486, MLOC_55575, MLOC_5585, MLOC_55919, MLOC_56034, MLOC_56035,
MLOC_56157, MLOC_56182, MLOC_56339, MLOC_56398, MLOC_56431, MLOC_56503, MLOC_56712, MLOC_56822, MLOC_57271, MLOC_57354, MLOC_5745, MLOC_57459, MLOC_57716, MLOC_5772, MLOC_57740, MLOC_5787, MLOC_58064, MLOC_58264, MLOC_58276, MLOC_58309, MLOC_58449, MLOC_58494, MLOC_58697, MLOC_58759, MLOC_58789,
MLOC_58960, MLOC_59078, MLOC_59085, MLOC_59107, MLOC_59115, MLOC_59368, MLOC_59437, MLOC_59580, MLOC_59588, MLOC_59721, MLOC_59764, MLOC_59979, MLOC_60042, MLOC_60237, MLOC_60245, MLOC_60265, MLOC_6029, MLOC_6030, MLOC_60458, MLOC_60586, MLOC_60747, MLOC_61016, MLOC_61082, MLOC_61171, MLOC_61364,
MLOC_61406, MLOC_61459, MLOC_61488, MLOC_61603, MLOC_6164, MLOC_61756, MLOC_61799, MLOC_61829, MLOC_61980, MLOC_62089, MLOC_62096, MLOC_62433, MLOC_6270, MLOC_62808, MLOC_62839, MLOC_62985, MLOC_63013, MLOC_63184, MLOC_63363, MLOC_63588, MLOC_63672, MLOC_63737, MLOC_63786, MLOC_63859, MLOC_64192,
MLOC_64234, MLOC_64338, MLOC_64594, MLOC_64720, MLOC_64731, MLOC_64780, MLOC_64805, MLOC_64857, MLOC_65048, MLOC_65067, MLOC_65174, MLOC_65274, MLOC_65283, MLOC_65356, MLOC_6544, MLOC_65640, MLOC_65647, MLOC_65924, MLOC_66004, MLOC_66056, MLOC_66102, MLOC_66205, MLOC_66327, MLOC_66334, MLOC_6655,
MLOC_66718, MLOC_66841, MLOC_66846, MLOC_66849, MLOC_66855, MLOC_66909, MLOC_66975, MLOC_6702, MLOC_67112, MLOC_67221, MLOC_67420, MLOC_67579, MLOC_67668, MLOC_67682, MLOC_67727, MLOC_67778, MLOC_67808, MLOC_68129, MLOC_68423, MLOC_68709, MLOC_68842, MLOC_6888, MLOC_68895, MLOC_68911, MLOC_68933,
MLOC_69107, MLOC_69110, MLOC_6928, MLOC_69458, MLOC_69476, MLOC_69708, MLOC_69815, MLOC_69905, MLOC_70125, MLOC_70403, MLOC_70449, MLOC_70458, MLOC_70579, MLOC_70591, MLOC_7074, MLOC_70799, MLOC_70853, MLOC_70886, MLOC_71107, MLOC_7115, MLOC_71388, MLOC_71450, MLOC_71570, MLOC_7214, MLOC_72217,
MLOC_72239, MLOC_72547, MLOC_72556, MLOC_72617, MLOC_72968, MLOC_73143, MLOC_73322, MLOC_73488, MLOC_73536, MLOC_73553, MLOC_73709, MLOC_73743, MLOC_7384, MLOC_74158, MLOC_74199, MLOC_74521, MLOC_74584, MLOC_74636, MLOC_74662, MLOC_74684, MLOC_74926, MLOC_75102, MLOC_75525, MLOC_75658, MLOC_75686,
MLOC_76167, MLOC_76473, MLOC_76765, MLOC_76988, MLOC_77010, MLOC_77043, MLOC_77071, MLOC_77447, MLOC_77466, MLOC_77598, MLOC_77670, MLOC_77814, MLOC_78113, MLOC_78380, MLOC_7844, MLOC_78559, MLOC_78893, MLOC_7892, MLOC_79046, MLOC_7939, MLOC_79789, MLOC_80137, MLOC_80395, MLOC_80634, MLOC_80753,
MLOC_80837, MLOC_81137, MLOC_81236, MLOC_81630, MLOC_81883, MLOC_8258, MLOC_8438, MLOC_8905, MLOC_8932, MLOC_8990, MLOC_91, MLOC_9197, MLOC_9415, MLOC_9834, MLOC_9994
